L-arginine degradation via ADI pathway in Pseudomonas spelaei

Class: Amino-acid degradation. Proteins placed by automatic annotation (unreviewed entries).

Sub-pathway: carbamoyl phosphate from L-arginine
Step 1 of 2: arginine deiminase (EC 3.5.3.6). Genes: arcA (GNF76_01520, A0A6I3W768)
  L-arginine + H2O = L-citrulline + NH4(+) [RHEA:19597]
